Nucleotide Salvage Pathway in Carnobacterium iners LMG26642
Subsystem of EMBL GEMs Carnobacterium iners LMG26642, a genome-scale metabolic model of Carnobacterium iners LMG26642. It holds 95 reactions and 39 genes.
The model file names no subsystems; reactions are grouped by the subsystem or pathway that their identifiers have in BiGG, VMH, KEGG or MetaCyc, so a group may be only a fragment of its pathway.

- 2',3'-Cyclic CMP + H2O → 3'-cmp + H+ in the periplasm. 2',3'-cyclic-nucleotide phosphodiesterase (CMP) (periplasm) (EC 3.1.4.16), encoded by WP_085559796.1.
- 3'-cmp + H2O → Cytidine + Phosphate in the periplasm. 3'-nucleotidase (CMP) (periplasm) (EC 3.1.3.6), encoded by WP_085559796.1.
- 2',3'-Cyclic AMP + H2O → 3'-AMP + H+ in the periplasm. 2',3'-cyclic-nucleotide phosphodiesterase (AMP) (periplasm) (EC 3.1.4.16), encoded by WP_085559796.1.
- 3'-AMP + H2O → Adenosine + Phosphate in the periplasm. 3'-nucleotidase (AMP) (periplasm) (EC 3.1.3.6), encoded by WP_085559796.1.
- 2',3'-Cyclic GMP + H2O → 3'-GMP + H+ in the periplasm. 2',3'-cyclic-nucleotide phosphodiesterase (GMP) (periplasm) (EC 3.1.4.16), encoded by WP_085559796.1.
- 3'-GMP + H2O → Guanosine + Phosphate in the periplasm. 3'-nucleotidase (GMP) (periplasm) (EC 3.1.3.6), encoded by WP_085559796.1.
- AMP + ATP ⇌ 2 ADP in the cytosol. Adenylate kinase (EC 2.7.4.3), encoded by WP_085559020.1 or WP_085559095.1.
- AMP + GTP ⇌ ADP + GDP in the cytosol. Adentylate kinase (GTP) (EC 2.7.4.4), encoded by WP_085559095.1.
- ATP + H+ + H2O → ITP + Ammonium in the cytosol. ATP amine hydrolysis (spontaneous) (EC 3.5.4.18), spontaneous (no gene).
- AMP + ITP ⇌ ADP + IDP in the cytosol. Adentylate kinase (ITP), encoded by WP_085559095.1.
- H2O + ITP → H+ + IDP + Phosphate in the cytosol. Nucleoside-triphosphatase (ITP) (EC 3.6.1.5), encoded by WP_085560127.1.
- H2O + ITP → H+ + IMP + Diphosphate in the cytosol. Nucleoside triphosphate pyrophosphorylase (itp) (EC 3.6.1.8), encoded by WP_085558844.1.
- Cytosine + H+ + H2O → Ammonium + Uracil in the cytosol. Cytosine deaminase (EC 3.5.4.1), encoded by WP_085559466.1 or WP_085559825.1.
- Deoxyuridine + Phosphate ⇌ 2-Deoxy-D-ribose 1-phosphate + Uracil in the cytosol. Deoxyuridine phosphorylase (EC 2.4.2.4), encoded by WP_085559468.1 or WP_085559889.1.
- Deoxyadenosine + Phosphate ⇌ 2-Deoxy-D-ribose 1-phosphate + Adenine in the cytosol. Purine-nucleoside phosphorylase (Deoxyadenosine) (EC 2.4.2.1), encoded by WP_085559889.1 or WP_085559930.1.
- Deoxyguanosine + Phosphate ⇌ 2-Deoxy-D-ribose 1-phosphate + Guanine in the cytosol. Purine-nucleoside phosphorylase (Deoxyguanosine) (EC 2.4.2.4), encoded by WP_085559889.1 or WP_085559930.1.
- Deoxyinosine + Phosphate ⇌ 2-Deoxy-D-ribose 1-phosphate + Hypoxanthine in the cytosol. Purine-nucleoside phosphorylase (Deoxyinosine) (EC 2.4.2.4), encoded by WP_085559889.1 or WP_085559930.1.
- Phosphate + Thymidine ⇌ 2-Deoxy-D-ribose 1-phosphate + Thymine in the cytosol. Thymidine phosphorylase (EC 2.4.2.4), encoded by WP_085559468.1.
- Hypoxanthine + 5-Phospho-alpha-D-ribose 1-diphosphate → IMP + Diphosphate in the cytosol. Hypoxanthine phosphoribosyltransferase (Hypoxanthine) (EC 2.4.2.8), encoded by WP_085558840.1.
- Inosine + Phosphate ⇌ Hypoxanthine + Alpha-D-Ribose 1-phosphate in the cytosol. Purine-nucleoside phosphorylase (Inosine) (EC 2.4.2.15), encoded by WP_085559889.1 or WP_085559930.1.
- Adenosine + Phosphate ⇌ Adenine + Alpha-D-Ribose 1-phosphate in the cytosol. Purine-nucleoside phosphorylase (Adenosine) (EC 2.4.2.1), encoded by WP_085559889.1 or WP_085559930.1.
- Adenine + 5-Phospho-alpha-D-ribose 1-diphosphate → AMP + Diphosphate in the cytosol. Adenine phosphoribosyltransferase (EC 2.4.2.8), encoded by WP_085558855.1 or WP_085560040.1.
- Guanosine + Phosphate ⇌ Guanine + Alpha-D-Ribose 1-phosphate in the cytosol. Purine-nucleoside phosphorylase (Guanosine) (EC 2.4.2.15), encoded by WP_085559889.1 or WP_085559930.1.
- Guanine + H+ + H2O → Ammonium + Xanthine in the cytosol. Guanine deaminase (EC 3.5.4.3), encoded by WP_085560526.1.
- Phosphate + Xanthosine ⇌ Alpha-D-Ribose 1-phosphate + Xanthine in the cytosol. Purine-nucleoside phosphorylase (Xanthosine) (EC 2.4.2.1), encoded by WP_085559889.1 or WP_085559930.1.
- Phosphate + Uridine ⇌ Alpha-D-Ribose 1-phosphate + Uracil in the cytosol. Pyrimidine-nucleoside phosphorylase (uracil) (EC 2.4.2.3), encoded by WP_085559468.1.
- 5-Phospho-alpha-D-ribose 1-diphosphate + Uracil → Diphosphate + UMP in the cytosol. Uracil phosphoribosyltransferase (EC 2.4.2.9), encoded by WP_085559607.1 or WP_085559967.1.
- H2O + UMP → Phosphate + Uridine in the cytosol. 5'-nucleotidase (UMP) (EC 3.1.3.5), encoded by WP_085559796.1 or WP_085559804.1.
- ATP + Uridine → ADP + H+ + UMP in the cytosol. Uridine kinase  ATPUridine (EC 2.7.1.48), encoded by WP_085560210.1.
- ATP + UMP ⇌ ADP + UDP in the cytosol. UMP kinase (EC 2.7.4.4), encoded by WP_085559900.1 or WP_085560031.1.
- GTP + Uridine → GDP + H+ + UMP in the cytosol. Uridine kinase (GTP:Uridine) (EC 2.7.1.48), encoded by WP_085560210.1.
- H2O + Nicotinamide adenine dinucleotide + Xanthine → H+ + Nicotinamide adenine dinucleotide - reduced + Urate in the cytosol. Xanthine dehydrogenase (EC 1.17.1.4), no gene assigned.
- 5-Phospho-alpha-D-ribose 1-diphosphate + Xanthine → Diphosphate + Xanthosine 5'-phosphate in the cytosol. Xanthine phosphoribosyltransferase (EC 2.4.2.8), encoded by WP_085560541.1.
- H2O + Xanthosine 5'-phosphate → Phosphate + Xanthosine in the cytosol. 5'-nucleotidase (XMP) (EC 3.1.3.5), encoded by WP_085559796.1.
- H2O + Xanthosine → D-Ribose + Xanthine in the cytosol. Xanthosine hydrolase (EC 3.2.2.1), encoded by WP_085559832.1.
- Guanine + 5-Phospho-alpha-D-ribose 1-diphosphate → GMP + Diphosphate in the cytosol. Guanine phosphoribosyltransferase (EC 2.4.2.8), encoded by WP_085558840.1 or WP_085558855.1 or WP_085560040.1.
- ATP + GMP ⇌ ADP + GDP in the cytosol. Guanylate kinase (GMP:ATP) (EC 2.7.4.8), encoded by WP_085559561.1 or WP_085560136.1.
- GMP + H2O → Guanosine + Phosphate in the cytosol. 5'-nucleotidase (GMP) (EC 3.1.3.5), encoded by WP_085559796.1.
- ATP + CMP ⇌ ADP + CDP in the cytosol. Cytidylate kinase (CMP) (EC 2.7.4.25), encoded by WP_085559900.1.
- ATP + CDP ⇌ ADP + CTP in the cytosol. Nucleoside-diphosphate kinase (ATP:CDP) (EC 2.7.4.6), encoded by WP_085559095.1 or WP_085559501.1.
- CTP + H2O → CDP + H+ + Phosphate in the cytosol. Nucleoside-triphosphatase (CTP) (EC 3.6.1.5), encoded by WP_085560127.1.
- CDP + Reduced thioredoxin → DCDP + H2O + Oxidized thioredoxin in the cytosol. Ribonucleoside-diphosphate reductase (CDP) (EC 1.17.4.1), encoded by WP_085559246.1 or (WP_085560073.1 and WP_085560563.1).
- ATP + DCMP ⇌ ADP + DCDP in the cytosol. Cytidylate kinase (dCMP) (EC 2.7.4.25), encoded by WP_085559900.1.
- ATP + DCDP ⇌ ADP + DCTP in the cytosol. Nucleoside-diphosphate kinase (ATP:dCDP) (EC 2.7.4.6), encoded by WP_085559095.1 or WP_085559501.1.
- DCTP + H2O → DCMP + H+ + Diphosphate in the cytosol. Nucleoside triphosphate pyrophosphorylase (dctp) (EC 3.6.1.65), encoded by WP_085558844.1.
- DCMP + H2O → Deoxycytidine + Phosphate in the cytosol. 5'-nucleotidase (dCMP) (EC 3.1.3.89), encoded by WP_085559796.1.
- Deoxycytidine + H+ + H2O → Deoxyuridine + Ammonium in the cytosol. Deoxycytidine deaminase (EC 3.5.4.5), encoded by WP_085559989.1.
- ATP + Deoxyuridine → ADP + DUMP + H+ in the cytosol. Deoxyuridine kinase (ATP:Deoxyuridine) (EC 2.7.1.21), encoded by WP_085559601.1.
- DUMP + H2O → Deoxyuridine + Phosphate in the cytosol. 5'-nucleotidase (dUMP) (EC 3.1.3.89), encoded by WP_085559796.1 or WP_085559804.1.
- DUMP + 5,10-Methylenetetrahydrofolate → 7,8-Dihydrofolate + DTMP in the cytosol. Thymidylate synthase (EC 2.1.1.45), encoded by WP_085559923.1.
- ATP + DTMP ⇌ ADP + DTDP in the cytosol. DTMP kinase (EC 2.7.4.9), encoded by WP_085558818.1.
- ATP + DTDP ⇌ ADP + DTTP in the cytosol. Nucleoside-diphosphate kinase (ATP:dTDP) (EC 2.7.4.6), encoded by WP_085559095.1 or WP_085559501.1.
- DTTP + H2O → DTMP + H+ + Diphosphate in the cytosol. Nucleoside triphosphate pyrophosphorylase (dttp) (EC 3.6.1.19), encoded by WP_085558844.1.
- DTMP + H2O → Phosphate + Thymidine in the cytosol. 5'-nucleotidase (dTMP) (EC 3.1.3.89), encoded by WP_085559796.1 or WP_085559804.1.
- ATP + Thymidine → ADP + DTMP + H+ in the cytosol. Thymidine kinase (ATP:thymidine) (EC 2.7.1.21), encoded by WP_085559601.1.
- ATP + DUMP ⇌ ADP + DUDP in the cytosol. Uridylate kinase (dUMP) (EC 2.7.4.9), encoded by WP_085558818.1 or WP_085559900.1 or WP_085560031.1.
- ATP + DUDP ⇌ ADP + DUTP in the cytosol. Nucleoside-diphosphate kinase (ATP:dUDP) (EC 2.7.4.6), encoded by WP_085559095.1 or WP_085559501.1.
- DUTP + H2O → DUMP + H+ + Diphosphate in the cytosol. DUTP diphosphatase (EC 3.6.1.23), encoded by WP_085558966.1.
- CTP + H2O → CMP + H+ + Diphosphate in the cytosol. Nucleoside triphosphate pyrophosphorylase (ctp) (EC 3.6.1.8), encoded by WP_085558844.1.
- CTP + Reduced thioredoxin → DCTP + H2O + Oxidized thioredoxin in the cytosol. Ribonucleoside triphosphate reductase  CTP (EC 1.17.4.2), encoded by WP_085559138.1.
- GTP + H+ + H2O → Ammonium + XTP in the cytosol. GTP amine hydrolysis (spontaneous), spontaneous (no gene).
- H2O + XTP → H+ + Diphosphate + Xanthosine 5'-phosphate in the cytosol. Nucleoside triphosphate pyrophosphorylase (xtp) (EC 3.6.1.66), encoded by WP_085560431.1.
- ATP + GDP ⇌ ADP + GTP in the cytosol. Nucleoside-diphosphate kinase (ATP:GDP) (EC 2.7.4.6), encoded by WP_085559095.1 or WP_085559501.1.
- ATP + UDP ⇌ ADP + UTP in the cytosol. Nucleoside-diphosphate kinase (ATP:UDP) (EC 2.7.4.6), encoded by WP_085559095.1 or WP_085559501.1.
- H2O + UTP → H+ + Diphosphate + UMP in the cytosol. Nucleoside triphosphate pyrophosphorylase (utp) (EC 3.6.1.8), encoded by WP_085558844.1.
- Reduced thioredoxin + UTP → DUTP + H2O + Oxidized thioredoxin in the cytosol. Ribonucleoside triphosphate reductase  UTP (EC 1.17.4.2), encoded by WP_085559138.1.
- ATP + H+ + Nicotinate D-ribonucleotide ⇌ Deamino-NAD+ + Diphosphate in the cytosol. Nicotinate-nucleotide adenylyltransferase (EC 2.7.7.18), encoded by WP_085560286.1.
- CMP + H2O → Cytidine + Phosphate in the cytosol. 5'-nucleotidase (CMP) (EC 3.1.3.91), encoded by WP_085559796.1.
- Cytidine + H+ + H2O → Ammonium + Uridine in the cytosol. Cytidine deaminase (EC 3.5.4.5), encoded by WP_085559989.1.
- ATP + Cytidine → ADP + CMP + H+ in the cytosol. ATP:cytidine 5'-phosphotransferase (EC 2.7.1.48), encoded by WP_085560210.1.
- Cytidine + GTP → CMP + GDP + H+ in the cytosol. Cytidine kinase (GTP) (EC 2.7.1.48), encoded by WP_085560210.1.
- AMP + H2O → Adenosine + Phosphate in the cytosol. 5'-nucleotidase (AMP) (EC 3.1.3.5), encoded by WP_085559796.1.
- Adenosine + H+ + H2O → Inosine + Ammonium in the cytosol. Adenosine deaminase (EC 3.5.4.4), encoded by WP_085558904.1.
- H2O + Inosine → Hypoxanthine + D-Ribose in the cytosol. Inosine hydrolase (EC 3.2.2.8), encoded by WP_085559832.1.
- Adenosine + ATP → ADP + AMP + H+ in the cytosol. Adenosine kinase (EC 2.7.1.74), encoded by WP_085559095.1 or WP_085559851.1.
- GTP + H2O → GDP + H+ + Phosphate in the cytosol. Nucleoside-triphosphatase (GTP) (EC 3.6.5.6), encoded by WP_085560127.1.
- GTP + H2O → GMP + H+ + Diphosphate in the cytosol. Nucleoside triphosphate pyrophosphorylase (gtp) (EC 3.6.1.8), encoded by WP_085558844.1.
- ATP + H2O → AMP + H+ + Diphosphate in the cytosol. Nucleoside triphosphate pyrophosphorylase (atp) (EC 3.6.1.8), encoded by WP_085558844.1.
- ADP + Reduced thioredoxin → DADP + H2O + Oxidized thioredoxin in the cytosol. Ribonucleoside-diphosphate reductase (ADP) (EC 1.17.4.1), encoded by WP_085559246.1.
- ATP + DAMP ⇌ ADP + DADP in the cytosol. Deoxyadenylate kinase (EC 2.7.4.3), encoded by WP_085559020.1 or WP_085559095.1 or WP_085559908.1.
- ATP + DADP ⇌ ADP + DATP in the cytosol. Nucleoside-diphosphate kinase (ATP:dADP) (EC 2.7.4.6), encoded by WP_085559095.1 or WP_085559501.1.
- DATP + H+ + H2O → DITP + Ammonium in the cytosol. DATP amine hydrolysis (spontaneous), spontaneous (no gene).
- DITP + H2O → DIMP + H+ + Diphosphate in the cytosol. Nucleoside triphosphate pyrophosphorylase (ditp) (EC 3.6.1.66), encoded by WP_085558844.1 or WP_085560431.1.
- DIMP + H2O → Deoxyinosine + Phosphate in the cytosol. 5'-nucleotidase (dIMP), no gene assigned.
- DATP + H2O → DAMP + H+ + Diphosphate in the cytosol. Nucleoside triphosphate pyrophosphorylase (datp) (EC 3.6.1.19), encoded by WP_085558844.1.
- DAMP + H2O → Deoxyadenosine + Phosphate in the cytosol. 5'-nucleotidase (dAMP) (EC 3.1.3.89), encoded by WP_085559796.1.
- Deoxyadenosine + H+ + H2O → Deoxyinosine + Ammonium in the cytosol. Deoxyadenosine deaminase (EC 3.5.4.4), encoded by WP_085558904.1.
- GDP + Reduced thioredoxin → DGDP + H2O + Oxidized thioredoxin in the cytosol. Ribonucleoside-diphosphate reductase (GDP) (EC 1.17.4.1), encoded by WP_085559246.1 or (WP_085560073.1 and WP_085560563.1).
- ATP + DGMP ⇌ ADP + DGDP in the cytosol. Deoxyguanylate kinase (dGMP:ATP) (EC 2.7.4.8), encoded by WP_085559561.1 or WP_085560136.1.
- ATP + DGDP ⇌ ADP + DGTP in the cytosol. Nucleoside-diphosphate kinase (ATP:dGDP) (EC 2.7.4.6), encoded by WP_085559095.1 or WP_085559501.1.
- DGTP + H2O → DGMP + H+ + Diphosphate in the cytosol. Nucleoside triphosphate pyrophosphorylase (dgtp) (EC 3.6.1.19), encoded by WP_085558844.1.
- DGMP + H2O → Deoxyguanosine + Phosphate in the cytosol. 5'-nucleotidase (dGMP) (EC 3.1.3.89), encoded by WP_085559796.1.
- Reduced thioredoxin + UDP → DUDP + H2O + Oxidized thioredoxin in the cytosol. Ribonucleoside-diphosphate reductase (UDP) (EC 1.17.4.1), encoded by WP_085559246.1.
- ATP + Reduced thioredoxin → DATP + H2O + Oxidized thioredoxin in the cytosol. Ribonucleoside triphosphate reductase  ATP (EC 1.17.4.2), encoded by WP_085559138.1.
- GTP + Reduced thioredoxin → DGTP + H2O + Oxidized thioredoxin in the cytosol. Ribonucleoside triphosphate reductase  GTP (EC 1.17.4.2), encoded by WP_085559138.1.